Pathway: Nucleotide excision repair - Alteromonas naphthalenivorans
KEGG pathway alt03420
Organism: Alteromonas naphthalenivorans (Prokaryotes > Bacteria > other Gammaproteobacteria > Alteromonas)
Genes are placed on KEGG's reference pathway by orthology. The organism may not use every step.
Class: Genetic Information Processing > Replication and repair

[Genes]
* ambt_10405: transcription-repair coupling factor [K03723; EC 5.6.2.4]
* ambt_02820: putative excinuclease ABC subunit A [K03701]
* ambt_17405: excinuclease ABC subunit A [K03701]
* ambt_12500: excinuclease ABC subunit B [K03702]
* uvrC (ambt_08335): excinuclease ABC subunit C [K03703]
* ambt_17505: DNA helicase II [K03657; EC 5.6.2.4]
* ambt_00065: DNA polymerase I [K02335; EC 2.7.7.7]
* ambt_07180: DNA ligase, NAD-dependent [K01972; EC 6.5.1.2]
* ambt_07185: DNA ligase (NAD(+)) [K01972; EC 6.5.1.2]
* ambt_07465: DNA ligase [K01972; EC 6.5.1.2]
